# Protein translocation > nucleus > nuclear pore complex (NPC) > transmembrane ring > nucleoporin (GP210)

Organism: Arabidopsis thaliana
Source: MapMan bin assignment (MapMan store resource 532)

Genes assigned to this bin (1):
- EMB3012 (embryo defective 3012)

Identifier: 23.5.1.4.1
Parent bin: Protein translocation > nucleus > nuclear pore complex (NPC) > transmembrane ring
